AMP biosynthesis via de novo pathway in Elizabethkingia occulta

Class: Purine metabolism. Proteins placed by automatic annotation (unreviewed entries).

Sub-pathway: AMP from IMP
Step 1 of 2: adenylosuccinate synthase (EC 6.3.4.4). Genes: purA (BAZ10_11160, A0A1T3M9T9)
  IMP + L-aspartate + GTP = N(6)-(1,2-dicarboxyethyl)-AMP + GDP + phosphate + 2 H(+) [RHEA:15753]
Step 2 of 2: adenylosuccinate lyase (EC 4.3.2.2). Genes: BAZ10_12655 (A0A1T3MA08)
  (2S)-2-[5-amino-1-(5-phospho-beta-D-ribosyl)imidazole-4-carboxamido]succinate = 5-amino-1-(5-phospho-beta-D-ribosyl)imidazole-4-carboxamide + fumarate [RHEA:23920]
  N(6)-(1,2-dicarboxyethyl)-AMP = fumarate + AMP [RHEA:16853]
